Regulon: LPERR09G07230 targets
Species: Leersia perrieri
Database: PlantRegMap
Method: promoter scan with the factor's binding motif, no further support

Genes with the motif in their promoter (812):
LPERR04G13650, LPERR01G29190, LPERR01G26470, LPERR09G07070, LPERR12G07220, LPERR05G22590, LPERR02G18710, LPERR03G03370, LPERR12G05690, LPERR03G09980, EPlLPEG00000000795, LPERR10G09050, LPERR01G39170, LPERR04G14160, LPERR04G14800, LPERR03G04750, LPERR02G27750, LPERR09G16360, LPERR12G09950, EPlLPEG00000000301, LPERR05G11390, LPERR01G36120, LPERR06G15030, EPlLPEG00000001689, LPERR08G20210,
LPERR06G01460, LPERR07G23120, LPERR07G18720, LPERR04G00290, LPERR03G33910, LPERR01G30880, LPERR06G05080, LPERR09G06130, LPERR02G13280, LPERR09G11790, EPlLPEG00000001753, LPERR10G03480, LPERR01G01490, LPERR03G27040, LPERR05G04590, LPERR02G09590, LPERR09G06510, LPERR08G18640, LPERR10G05100, LPERR04G03430, LPERR12G00710, LPERR04G22200, LPERR12G01620, LPERR05G23200, LPERR05G03470,
LPERR02G07820, EPlLPEG00000000468, LPERR04G07820, LPERR12G12730, LPERR03G14900, LPERR04G02750, LPERR05G21960, LPERR12G13550, LPERR12G01970, LPERR04G15250, LPERR05G07570, LPERR06G19470, LPERR07G23360, LPERR02G11600, EPlLPEG00000001749, LPERR02G09510, LPERR09G07570, LPERR03G25400, LPERR01G35450, LPERR01G00800, LPERR12G05660, LPERR11G09790, LPERR05G23590, LPERR04G21310, LPERR01G19240,
LPERR01G37470, LPERR01G29050, LPERR06G15860, LPERR04G01760, LPERR09G02730, LPERR12G16120, LPERR12G14860, LPERR05G13650, LPERR11G18970, LPERR01G01460, LPERR05G00840, LPERR11G06680, LPERR03G11660, LPERR05G07580, LPERR02G17250, LPERR12G17080, LPERR03G02660, LPERR07G07910, LPERR03G03590, LPERR12G01120, LPERR02G04850, LPERR09G11460, LPERR01G10660, LPERR09G00730, LPERR05G03330,
LPERR08G11560, LPERR05G06400, LPERR01G35070, LPERR01G40080, LPERR01G29410, LPERR06G20180, LPERR02G07070, LPERR07G17640, LPERR11G03630, LPERR03G20420, LPERR05G13150, LPERR09G04100, LPERR03G32740, LPERR09G02500, LPERR11G03120, LPERR04G01380, LPERR01G38880, LPERR05G22850, LPERR08G06490, LPERR05G05790, LPERR02G20010, LPERR07G16740, LPERR08G00300, LPERR08G04120, LPERR12G10090,
LPERR07G01120, LPERR02G16600, LPERR12G15770, LPERR01G32880, LPERR04G18110, LPERR10G14950, LPERR03G31540, LPERR04G07770, LPERR08G10890, LPERR10G10260, LPERR06G03260, LPERR03G14330, LPERR11G12250, LPERR07G18840, LPERR11G15780, LPERR02G06940, LPERR03G18860, LPERR06G17150, LPERR12G07090, LPERR08G15610, LPERR04G13360, LPERR02G16640, EPlLPEG00000001855, LPERR06G09250, LPERR06G22220,
LPERR02G05510, LPERR12G01130, LPERR11G03080, LPERR04G19270, LPERR06G22340, LPERR09G07790, LPERR01G38850, LPERR12G02640, LPERR03G07770, LPERR12G04340, LPERR12G14000, LPERR02G04970, LPERR09G04580, LPERR07G03650, LPERR05G03820, LPERR03G00220, EPlLPEG00000000307, LPERR02G29680, LPERR09G01890, LPERR02G24290, LPERR11G15570, LPERR09G11930, LPERR02G17940, LPERR03G35450, LPERR10G08940,
LPERR04G02790, LPERR11G07800, LPERR01G35860, LPERR02G31470, LPERR02G00030, LPERR07G04730, LPERR11G00290, LPERR12G05260, LPERR02G26520, LPERR08G06670, LPERR02G18650, LPERR01G13810, LPERR02G31410, LPERR02G04250, LPERR07G22040, LPERR11G10260, LPERR11G08520, LPERR12G01790, LPERR11G12040, LPERR02G07040, LPERR06G11500, LPERR12G04140, LPERR03G26320, LPERR12G00800, LPERR12G13440,
LPERR08G00630, LPERR03G30170, LPERR10G12090, LPERR05G23430, LPERR02G01600, LPERR02G04540, LPERR07G23810, LPERR06G13730, LPERR04G02230, LPERR02G10190, LPERR06G22110, LPERR06G23050, LPERR07G17850, LPERR08G06380, LPERR04G26230, LPERR03G11890, LPERR09G15270, LPERR01G11660, LPERR01G05860, LPERR03G31550, LPERR06G00590, LPERR11G13040, LPERR03G28680, EPlLPEG00000000872, LPERR01G12510,
LPERR05G15050, LPERR07G21240, LPERR01G26690, LPERR01G04350, LPERR06G09400, LPERR08G00880, LPERR01G39200, LPERR05G14440, LPERR02G15390, LPERR05G16590, LPERR09G16300, LPERR02G12070, EPlLPEG00000000850, LPERR01G16020, LPERR02G28170, LPERR06G21820, LPERR06G15650, LPERR04G03540, LPERR05G21710, LPERR01G30470, LPERR08G04680, LPERR08G19960, LPERR06G10330, LPERR03G26980, LPERR07G02560,
LPERR03G05880, LPERR12G02480, LPERR11G07850, LPERR01G18160, LPERR01G38030, LPERR12G11490, LPERR12G04030, LPERR03G03460, LPERR07G06140, LPERR06G00880, LPERR04G15610, LPERR02G30840, LPERR11G00140, LPERR02G04500, LPERR10G14810, LPERR11G03180, LPERR07G03600, LPERR07G15300, LPERR03G30720, LPERR02G19580, LPERR07G23610, LPERR05G05540, LPERR04G01290, LPERR03G20250, LPERR05G17330,
LPERR08G11060, LPERR05G23500, LPERR05G01460, LPERR01G03630, LPERR05G02530, LPERR03G07120, LPERR04G04410, EPlLPEG00000000296, LPERR07G24190, LPERR04G19360, LPERR11G19360, LPERR08G02630, LPERR04G19670, LPERR11G03410, LPERR07G02270, LPERR02G21480, LPERR03G15440, LPERR11G17470, LPERR11G19520, LPERR02G20380, LPERR04G05030, LPERR04G08310, LPERR09G01230, LPERR02G08030, LPERR04G03910,
LPERR05G03660, LPERR08G02600, LPERR12G16140, LPERR11G05210, LPERR03G25090, LPERR11G18360, LPERR03G09120, LPERR07G21900, LPERR10G08000, LPERR05G09880, LPERR06G15660, LPERR02G21770, LPERR02G25920, EPlLPEG00000001901, LPERR11G10900, EPlLPEG00000001730, LPERR08G06870, LPERR06G16260, LPERR05G01990, LPERR06G00820, LPERR01G23090, LPERR09G04180, LPERR08G05220, LPERR08G01050, LPERR01G35500,
LPERR08G09400, LPERR07G02280, LPERR08G01260, LPERR07G07850, LPERR02G02950, LPERR07G11640, LPERR12G06390, LPERR02G10400, LPERR07G04720, LPERR06G02420, LPERR09G15640, LPERR12G12510, LPERR01G28290, LPERR06G04140, LPERR03G16170, LPERR06G19200, LPERR02G31030, LPERR08G08850, LPERR02G29660, LPERR02G26210, LPERR02G03700, LPERR03G31040, LPERR04G25580, LPERR05G10580, LPERR08G15290,
LPERR05G23380, LPERR01G20020, LPERR12G16570, LPERR06G12340, LPERR12G17120, LPERR11G06820, LPERR03G09180, EPlLPEG00000001720, LPERR07G20880, LPERR09G16440, LPERR06G14530, LPERR04G07570, LPERR11G17670, LPERR01G38130, LPERR03G06500, LPERR11G12710, LPERR06G21930, LPERR08G16130, LPERR10G14790, LPERR10G13680, LPERR11G15690, LPERR07G18930, LPERR02G11480, LPERR06G23160, LPERR02G31650,
LPERR12G13650, LPERR01G40190, LPERR02G15710, LPERR11G15820, LPERR09G04530, LPERR11G16250, LPERR12G11080, LPERR01G12970, LPERR08G09230, LPERR04G26310, LPERR03G28130, LPERR07G22950, LPERR05G06360, LPERR02G04060, LPERR11G11500, LPERR02G10270, LPERR09G00430, LPERR06G13150, LPERR10G10900, LPERR09G05310, LPERR12G06170, LPERR07G00800, LPERR06G06310, LPERR02G06330, LPERR03G01080,
LPERR06G04100, EPlLPEG00000000266, LPERR02G31420, LPERR08G03680, LPERR11G18090, LPERR08G05900, LPERR07G11480, LPERR11G13030, LPERR03G02160, LPERR01G10510, LPERR06G01970, LPERR06G11540, LPERR03G31900, LPERR06G21340, LPERR07G18420, LPERR02G11270, LPERR12G04020, LPERR04G23720, LPERR10G01410, LPERR02G26070, LPERR04G18460, LPERR03G00740, LPERR08G09310, EPlLPEG00000001902, LPERR02G28350,
LPERR02G16900, LPERR05G01620, LPERR08G11320, LPERR06G10810, LPERR11G03360, LPERR01G02730, LPERR10G12560, LPERR12G16450, LPERR03G28690, LPERR09G12890, LPERR08G20510, LPERR07G10880, LPERR09G02960, LPERR07G04890, LPERR12G11250, LPERR04G22050, LPERR02G03440, LPERR03G17560, LPERR07G23650, LPERR02G02590, LPERR03G06790, LPERR11G13490, LPERR03G06410, LPERR03G35260, LPERR12G16420,
LPERR02G03280, LPERR04G14250, LPERR04G11730, LPERR04G06510, LPERR07G00980, LPERR08G04190, LPERR06G05490, LPERR07G14300, LPERR01G22210, LPERR06G11850, LPERR04G10960, LPERR08G06650, LPERR05G04130, LPERR02G17240, LPERR04G05860, LPERR12G02100, LPERR06G12120, LPERR10G00040, LPERR02G11390, LPERR08G12420, LPERR02G16210, LPERR01G03850, LPERR06G02820, LPERR10G07090, LPERR07G02300,
LPERR06G01810, LPERR12G08670, LPERR08G05790, LPERR07G21800, LPERR07G09740, LPERR07G20490, LPERR01G32140, LPERR10G08200, LPERR01G05280, LPERR09G06120, LPERR11G17140, LPERR04G23220, LPERR02G16050, LPERR08G09350, LPERR09G12820, LPERR05G07500, LPERR02G08290, LPERR02G11220, LPERR11G05350, LPERR10G07470, LPERR12G06860, LPERR08G09250, LPERR12G00770, LPERR01G09600, EPlLPEG00000001402,
EPlLPEG00000001531, LPERR02G29250, LPERR05G02630, LPERR07G10800, LPERR03G12270, LPERR03G00930, LPERR09G16230, LPERR04G13280, LPERR02G06480, LPERR03G08790, LPERR04G10220, LPERR01G05130, LPERR11G08890, LPERR01G17360, LPERR10G08670, LPERR02G04950, LPERR09G01180, LPERR03G27480, LPERR07G00490, LPERR03G05650, LPERR05G11220, LPERR02G05010, LPERR06G14100, LPERR06G23410, LPERR04G26420,
LPERR05G07540, LPERR05G11080, LPERR03G22400, LPERR12G12860, LPERR08G11490, LPERR03G35700, LPERR01G38080, LPERR06G03600, LPERR09G11010, LPERR09G06410, LPERR09G05010, LPERR03G22050, LPERR07G04860, LPERR08G10580, LPERR04G05380, LPERR10G09640, LPERR11G18050, LPERR03G19210, LPERR06G15400, LPERR08G12230, LPERR10G00990, LPERR07G04340, LPERR01G19520, LPERR02G05350, EPlLPEG00000001956,
LPERR10G05720, LPERR07G12910, LPERR05G06680, EPlLPEG00000000185, EPlLPEG00000000733, LPERR03G15880, EPlLPEG00000000335, LPERR07G15730, LPERR08G05040, LPERR11G15400, LPERR08G14820, LPERR03G33800, LPERR03G20100, LPERR03G04110, LPERR02G00470, LPERR05G04730, LPERR01G33810, LPERR10G14710, LPERR09G09040, LPERR08G00800, LPERR05G11380, LPERR04G00710, LPERR02G28810, LPERR11G19430, LPERR07G17590,
LPERR11G06280, LPERR12G04370, LPERR12G16750, LPERR07G20080, LPERR05G00750, LPERR03G05320, LPERR04G25330, LPERR04G05830, LPERR07G15140, LPERR04G03930, LPERR01G00790, LPERR12G02740, LPERR01G05430, LPERR08G09670, LPERR12G13420, LPERR12G09570, LPERR01G27560, LPERR02G03070, LPERR03G03500, LPERR01G32200, LPERR03G08200, LPERR04G20370, LPERR02G12890, LPERR04G22700, LPERR02G29890,
LPERR10G11930, LPERR04G23510, LPERR07G07410, LPERR02G16420, LPERR05G08150, LPERR05G07750, LPERR02G04460, LPERR01G37220, LPERR06G12270, LPERR04G09530, LPERR01G39230, LPERR08G00670, LPERR11G11880, LPERR02G23520, LPERR08G08530, LPERR08G08370, LPERR10G05430, LPERR04G00670, LPERR12G00550, LPERR07G02210, LPERR02G30700, LPERR08G10740, EPlLPEG00000001494, LPERR11G17720, LPERR12G13410,
LPERR12G09350, LPERR01G03510, LPERR03G22980, LPERR06G18720, LPERR03G27050, LPERR07G23580, LPERR05G16600, LPERR12G13570, LPERR10G07510, LPERR12G10690, LPERR05G16190, LPERR11G04980, LPERR02G13070, LPERR06G14380, LPERR10G05090, LPERR12G10180, EPlLPEG00000000300, LPERR03G21170, LPERR01G07390, EPlLPEG00000000329, LPERR02G31170, LPERR05G10290, LPERR11G11280, LPERR01G36920, LPERR04G03810,
LPERR11G05050, LPERR03G18740, LPERR03G14390, LPERR03G09700, LPERR03G00600, LPERR02G29180, LPERR03G05350, LPERR01G14790, LPERR08G04540, LPERR03G27810, LPERR04G20740, LPERR11G12310, LPERR03G23000, LPERR09G09060, LPERR11G08250, LPERR01G33360, LPERR01G05920, LPERR08G18430, LPERR10G00630, LPERR02G28560, LPERR08G07350, LPERR01G04710, LPERR10G12110, LPERR10G06590, LPERR10G15650,
LPERR04G07630, LPERR06G21850, LPERR11G12330, LPERR02G18100, LPERR04G10900, LPERR08G02330, LPERR01G39240, LPERR04G16880, LPERR12G12850, LPERR03G19000, LPERR07G19190, LPERR12G11070, LPERR10G02070, LPERR09G07780, LPERR11G13590, LPERR07G08550, LPERR03G19110, LPERR08G05370, LPERR11G15680, LPERR04G07900, LPERR08G04640, LPERR02G00350, LPERR08G01040, LPERR07G06330, LPERR01G09930,
LPERR07G00370, LPERR03G09650, LPERR05G10780, LPERR05G13170, LPERR04G00870, LPERR03G31860, LPERR01G00870, LPERR10G06600, LPERR05G04780, EPlLPEG00000001630, LPERR10G15530, LPERR05G15960, LPERR03G16090, LPERR01G22720, LPERR03G34270, LPERR03G08030, LPERR05G10670, LPERR06G10100, LPERR11G19340, LPERR06G19420, LPERR03G35440, LPERR01G28840, LPERR06G22210, LPERR05G14990, LPERR11G13800,
LPERR02G02330, LPERR07G01530, LPERR02G26920, LPERR01G11910, LPERR02G29230, LPERR11G01770, LPERR06G23530, LPERR01G30460, LPERR10G09700, LPERR11G13760, LPERR03G22460, LPERR10G07260, LPERR07G09870, LPERR03G20010, LPERR06G00480, LPERR05G07800, EPlLPEG00000001897, EPlLPEG00000000304, LPERR04G25220, LPERR11G06970, LPERR09G13450, LPERR04G26030, LPERR09G02660, LPERR01G30030, LPERR02G11900,
LPERR11G15610, LPERR02G04910, LPERR04G13690, LPERR04G24130, LPERR10G00440, LPERR11G17610, LPERR08G15720, LPERR11G16640, EPlLPEG00000001709, LPERR08G15930, LPERR08G12950, LPERR11G17760, LPERR01G26170, LPERR07G07080, LPERR01G30870, LPERR02G00200, LPERR01G40090, LPERR10G07750, LPERR09G06970, LPERR11G17340, LPERR01G28370, LPERR07G23290, LPERR06G14850, LPERR09G03050, LPERR01G08260,
LPERR01G29870, EPlLPEG00000000294, LPERR12G08010, LPERR12G16180, LPERR11G10410, LPERR01G19090, LPERR05G04860, LPERR08G13780, LPERR03G00070, LPERR11G16930, LPERR09G11740, LPERR11G17330, LPERR02G03690, LPERR08G15890, LPERR04G19280, LPERR01G14810, LPERR09G15960, LPERR03G35640, LPERR11G06720, LPERR01G22120, LPERR07G17260, LPERR04G24710, LPERR08G06350, LPERR03G17980, LPERR08G14230,
LPERR10G15270, LPERR03G28240, LPERR02G07250, LPERR05G05260, LPERR11G05130, LPERR05G16300, LPERR07G00920, LPERR11G00460, LPERR06G01350, LPERR06G14880, LPERR12G08040, LPERR04G16970
